Nitrate reduction (assimilation) in Streptomyces ficellus

Class: Nitrogen metabolism. Proteins placed by automatic annotation (unreviewed entries).

Member: assimilatory sulfite reductase (ferredoxin) (EC 1.8.7.1). Genes: EIZ62_22755 (A0A6I6F9U3)
  hydrogen sulfide + 6 oxidized [2Fe-2S]-[ferredoxin] + 3 H2O = sulfite + 6 reduced [2Fe-2S]-[ferredoxin] + 7 H(+) [RHEA:23132]
